Methylglyoxal degradation in Sphingomonas lenta

Class: Secondary metabolite metabolism. Proteins placed by automatic annotation (unreviewed entries).

Sub-pathway: (R)-lactate from methylglyoxal
Step 2 of 2: hydroxyacylglutathione hydrolase (EC 3.1.2.6). Genes: gloB (CKY28_11950, A0A2A2SG35)
  an S-(2-hydroxyacyl)glutathione + H2O = a 2-hydroxy carboxylate + glutathione + H(+) [RHEA:21864]
